Anaplerotic Reactions in Halioglobus pacificus RR3 57
Subsystem of EMBL GEMs Halioglobus pacificus RR3 57, a genome-scale metabolic model of Halioglobus pacificus RR3 57. It holds 5 reactions and 5 genes.
The model file names no subsystems; reactions are grouped by the subsystem or pathway that their identifiers have in BiGG, VMH, KEGG or MetaCyc, so a group may be only a fragment of its pathway.

1. Isocitrate lyase, EC 4.1.3.1
   Isocitrate -> Glyoxylate + Succinate  (cytosol)
   Genes: WP_076000586.1

2. Malate synthase, EC 2.3.3.9
   Acetyl-CoA + Glyoxylate + H2O -> CoA + H+ + L-Malate  (cytosol)
   Genes: WP_076000431.1

3. Malic enzyme (NAD), EC 1.1.1.39
   L-Malate + NAD+ -> CO2 + NADH + Pyruvate  (cytosol)
   Genes: WP_075999889.1

4. Phosphoenolpyruvate carboxylase, EC 4.1.1.31
   CO2 + H2O + Phosphoenolpyruvate -> H+ + Oxaloacetate + Phosphate  (cytosol)
   Genes: WP_076001707.1

5. Phosphoenolpyruvate carboxykinase, EC 4.1.1.49
   ATP + Oxaloacetate -> ADP + CO2 + Phosphoenolpyruvate  (cytosol)
   Genes: WP_075998872.1

Genes: WP_076000586.1, WP_076000431.1, WP_075999889.1, WP_076001707.1, WP_075998872.1